One subsystem of EMBL GEMs Aureimonas phyllosphaerae L9 753 KACC 16231 DSM 25026, a genome-scale metabolic model of Aureimonas phyllosphaerae L9 753 KACC 16231 DSM 25026: 3 reactions and 2 genes.
The model file names no subsystems; reactions are grouped by the subsystem or pathway that their identifiers have in BiGG, VMH, KEGG or MetaCyc, so a group may be only a fragment of its pathway.

1. 2 Methylprop 2 enoyl CoA  2 Methylbut 2 enoyl CoA, EC 4.2.1.17
   H2O + Trans-2-Methylbut-2-enoyl-CoA ⇌ (S)-3-Hydroxy-2-methylbutyryl-CoA  (cytosol)
   Genes: WP_090965893.1

2. 3 hydroxyacyl CoA dehydrogenase  2 Methylacetoacetyl CoA, EC 1.1.1.35
   NAD+ + (S)-3-Hydroxy-2-methylbutyryl-CoA ⇌ H+ + NADH + 2-Methyl-3-acetoacetyl-CoA  (cytosol)

3. 2-Methylacetyl-CoA thiolase, EC 2.3.1.9
   CoA + 2-Methyl-3-acetoacetyl-CoA → Acetyl-CoA + Propanoyl-CoA  (cytosol)
   Genes: WP_090966594.1

Genes: WP_090965893.1, WP_090966594.1

Subsystem: Valine, leucine and isoleucine degradation